A KEGG organism pathway
Organism: Treponema parvum (Prokaryotes > Bacteria > Spirochaetota > Treponema)
The steps and any description are KEGG's general ones. This genome's genes are matched to them by orthology.

[Reactions]
(3S,6R)-6-Isopropenyl-3-methyl-2-oxo-oxepanone => (5R)-6-Hydroxy-5-isopropenyl-2-methylhexanoate. (3S,6R)-6-Isopropenyl-3-methyl-2-oxo-oxepanone + H2O <=> (5R)-6-Hydroxy-5-isopropenyl-2-methylhexanoate (R06391, EC 3.1.1.83). Catalysed by epsilon-lactone hydrolase: HRQ91_00925.
(4R,7R)-4-Isopropenyl-7-methyl-2-oxo-oxepanone => (3R)-6-Hydroxy-3-isopropenyl-heptanoate. (4R,7R)-4-Isopropenyl-7-methyl-2-oxo-oxepanone + H2O <=> (3R)-6-Hydroxy-3-isopropenyl-heptanoate (R06390, EC 3.1.1.83). Catalysed by epsilon-lactone hydrolase: HRQ91_00925.
(3S,6S)-6-Isopropenyl-3-methyl-2-oxo-oxepanone => (5S)-6-Hydroxy-5-isopropenyl-2-methylhexanoate. (3S,6S)-6-Isopropenyl-3-methyl-2-oxo-oxepanone + H2O <=> (5S)-6-Hydroxy-5-isopropenyl-2-methylhexanoate (R06393, EC 3.1.1.83). Catalysed by epsilon-lactone hydrolase: HRQ91_00925.
(4S,7R)-4-Isopropenyl-7-methyl-2-oxo-oxepanone => (3S)-6-Hydroxy-3-isopropenyl-heptanoate. (4S,7R)-4-Isopropenyl-7-methyl-2-oxo-oxepanone + H2O <=> (3S)-6-Hydroxy-3-isopropenyl-heptanoate (R06392, EC 3.1.1.83). Catalysed by epsilon-lactone hydrolase: HRQ91_00925.

The pathway described above: Limonene and pinene degradation - Treponema parvum
KEGG pathway tpav00903
Class: Metabolism > Metabolism of terpenoids and polyketides
